Organism: Tistrella mobilis KA081020-065, genome GCF_000264455.2 (Alphaproteobacteria); 2 of 12 orthologous groups of one pathway present.

- CpaF, Flp/Tad pilus assembly ATPase CpaF/TadA (COG4962): TMO_RS11060 (WP_014745710.1, 306 aa)
- TadD, Flp/Tad pilus assembly pilotin TadD, contains TPR repeats (COG5010): TMO_RS24695 (WP_014747778.1, 579 aa)
Not found in this genome: CpaA (COG4960), CpaB (COG3745), CpaC (COG4964), CpaE (COG4963), Flp (COG3847), RcpB (COG6008), TadB (COG4965), TadC (COG2064), TadE (COG4961), TadF (COG6007)

Pathway or system: Flp/Tad pili.
